EMBL GEMs Joostella marina DSM 19592: Murein Recycling
Organism: Joostella marina DSM 19592
27 reactions and 17 genes.
The model file names no subsystems; reactions are grouped by the subsystem or pathway that their identifiers have in BiGG, VMH, KEGG or MetaCyc, so a group may be only a fragment of its pathway.

reaction | equation | compartment | EC | gene rule | PMID
D-alanine-D-alanine dipeptidase | D-Alanyl-D-alanine + H2O -> 2 D-Alanine | cytosol | 3.4.13.22 | WP_008614032.1 | -
L-alanyl-gamma-glutamate epimerase | L-alanine-D-glutamate <-> L-alanine-L-glutamate | cytosol | 5.1.1.20 | WP_008614152.1 | -
L-alanyl-gamma-L-glutamate peptidase | L-alanine-L-glutamate + H2O -> L-Alanine + L-Glutamate | cytosol | 3.4.13.18 | WP_008612620.1 | -
Murein D,D-endopeptidase (murein5px4p) (periplasm) | H2O + Two disacharide linked murein units, pentapeptide crosslinked tetrapeptide (A2pm->D-ala) (middle of chain) -> Two linked disacharide pentapeptide and tetrapeptide murein units (uncrosslinked, middle of chain) | periplasm | - | WP_008612995.1 | -
Murein D,D-endopeptidase (murein4px4px4p) (periplasm) | H2O + Three disacharide linked murein units (tetrapeptide crosslinked tetrapeptide (A2pm->D-ala) & tetrapeptide corsslinked tetrapeptide (A2pm->D-ala)) (middle of chain) -> Three disacharide linked murein units (tetrapeptide crosslinked tetrapeptide (A2pm->D-ala), one uncrosslinked tetrapaptide) (middle of chain) | periplasm | - | WP_008612995.1 | -
Murein lytic transglycosylase (murein4px4p4p) (periplasm) | Three disacharide linked murein units (tetrapeptide crosslinked tetrapeptide (A2pm->D-ala), one uncrosslinked tetrapaptide) (middle of chain) -> N-Acetyl-D-glucosamine(anhydrous)N-Acetylmuramyl-tetrapeptide + Two disacharide linked murein units, tetrapeptide corsslinked tetrapeptide (A2pm->D-ala) (middle of chain) | periplasm | - | WP_008611528.1 | -
GlcNAc-anhMurNAc tetrapeptide transport in via proton symport (periplasm) | N-Acetyl-D-glucosamine(anhydrous)N-Acetylmuramyl-tetrapeptide [periplasm] + H+ [periplasm] -> N-Acetyl-D-glucosamine(anhydrous)N-Acetylmuramyl-tetrapeptide [cytosol] + H+ [cytosol] | several | - | - | -
N-Acetyl-D-glucosamine(anhydrous)N-Acetylmuramyl-tetrapeptide amidase | N-Acetyl-D-glucosamine(anhydrous)N-Acetylmuramyl-tetrapeptide + H2O -> L-alanine-D-glutamate-meso-2,6-diaminoheptanedioate-D-alanine + N-Acetyl-D-glucosamine(anhydrous)N-Acetylmuramic acid | cytosol | - | WP_008614044.1 or WP_008614723.1 | -
Tetrapeptide L,D-carboxypeptidase | L-alanine-D-glutamate-meso-2,6-diaminoheptanedioate-D-alanine + H2O -> L-alanine-D-glutamate-meso-2,6-diaminoheptanedioate + D-Alanine | cytosol | - | WP_008612855.1 | -
UDP-N-acetylmuramate:L-alanyl-gamma-D-glutamyl-meso-diaminopimelate ligase | L-alanine-D-glutamate-meso-2,6-diaminoheptanedioate + ATP + UDP-N-acetylmuramate -> ADP + H+ + Phosphate + UDP-N-acetylmuramoyl-L-alanyl-D-gamma-glutamyl-meso-2,6-diaminopimelate | cytosol | - | WP_008613627.1 | -
UDP-N-acetylmuramate:L-alanyl-gamma-D-glutamyl-meso-diaminopimelate-D-alanine ligase | L-alanine-D-glutamate-meso-2,6-diaminoheptanedioate-D-alanine + ATP + UDP-N-acetylmuramate -> ADP + H+ + Phosphate + UDP-N-acetylmuramoyl-L-alanyl-D-gamma-glutamyl-meso-2,6-diaminopimelate-D-alanine | cytosol | - | WP_008613627.1 | -
UDP-N-acetylmuramoyl-L-alanyl-D-gamma-glutamyl-meso-2,6-diaminopimelate-D-alanine L,D-carboxypeptidase | H2O + UDP-N-acetylmuramoyl-L-alanyl-D-gamma-glutamyl-meso-2,6-diaminopimelate-D-alanine -> D-Alanine + UDP-N-acetylmuramoyl-L-alanyl-D-gamma-glutamyl-meso-2,6-diaminopimelate | cytosol | - | WP_008612855.1 | -
N-Acetyl-D-glucosamine(anhydrous)N-Acetylmuramyl beta -1,4-N-acetylglucosaminidase | N-Acetyl-D-glucosamine(anhydrous)N-Acetylmuramic acid + H2O -> N-Acetyl-D-glucosamine + 1,6-anhydrous-N-Acetylmuramate | cytosol | - | - | -
N-acetylglucosamine kinase | N-Acetyl-D-glucosamine + ATP -> N-Acetyl-D-glucosamine 6-phosphate + ADP + H+ | cytosol | 2.7.1.59 | - | -
1,6-anhydrous-N-Acetylmuramate kinase | 1,6-anhydrous-N-Acetylmuramate + ATP + H2O -> N-acetylmuramate 6-phosphate + ADP + H+ | cytosol | - | WP_008613474.1 | -
N-Acetyl-D-glucosamine(anhydrous)N-Acetylmuramyl-tetrapeptide L,D-carboxypeptidase | N-Acetyl-D-glucosamine(anhydrous)N-Acetylmuramyl-tetrapeptide + H2O -> D-Alanine + N-Acetyl-D-glucosamine(anhydrous)N-Acetylmuramyl-tripeptide | cytosol | - | WP_008612855.1 | -
N-Acetyl-D-glucosamine(anhydrous)N-Acetylmuramyl-tripeptide amidase | N-Acetyl-D-glucosamine(anhydrous)N-Acetylmuramyl-tripeptide + H2O -> L-alanine-D-glutamate-meso-2,6-diaminoheptanedioate + N-Acetyl-D-glucosamine(anhydrous)N-Acetylmuramic acid | cytosol | - | WP_008614044.1 or WP_008614723.1 | -
N-Acetyl-D-glucosamine(anhydrous)N-Acetylmuramyl-tetrapeptide beta -1,4-N-acetylglucosaminidase | N-Acetyl-D-glucosamine(anhydrous)N-Acetylmuramyl-tetrapeptide + H2O -> N-Acetyl-D-glucosamine + 1,6-anhydrous-N-Acetylmuramyl-tetrapeptide | cytosol | - | - | -
Anhydrous-N-Acetylmuramyl-tetrapeptide amidase | 1,6-anhydrous-N-Acetylmuramyl-tetrapeptide + H2O -> L-alanine-D-glutamate-meso-2,6-diaminoheptanedioate-D-alanine + 1,6-anhydrous-N-Acetylmuramate | cytosol | - | WP_008614044.1 or WP_008614723.1 | -
Anhydrous-N-Acetylmuramyl-tetrapeptide L,D-carboxypeptidase | 1,6-anhydrous-N-Acetylmuramyl-tetrapeptide + H2O -> D-Alanine + 1,6-anhydrous-N-Acetylmuramyl-tripeptide | cytosol | - | WP_008612855.1 | -
Anhydrous-N-Acetylmuramyl-tripeptide amidase | 1,6-anhydrous-N-Acetylmuramyl-tripeptide + H2O -> L-alanine-D-glutamate-meso-2,6-diaminoheptanedioate + 1,6-anhydrous-N-Acetylmuramate | cytosol | - | WP_008614044.1 or WP_008614723.1 | -
Murein D,D-endopeptidase (murein4px4p) (periplasm) | H2O + Two disacharide linked murein units, tetrapeptide corsslinked tetrapeptide (A2pm->D-ala) (middle of chain) -> Two linked disacharide tetrapeptide murein units (uncrosslinked, middle of chain) | periplasm | - | WP_008612995.1 | -
Murein lytic transglycosylase (murein4p4p) (periplasm) | Two linked disacharide tetrapeptide murein units (uncrosslinked, middle of chain) -> 2 N-Acetyl-D-glucosamine(anhydrous)N-Acetylmuramyl-tetrapeptide | periplasm | - | WP_008611528.1 | -
Murein L,D-endopeptidase (murein5px3p) (periplasm) | H2O + Two disacharide linked murein units, pentapeptide corsslinked tripeptide (A2pm->A2pm) (middle of chain) -> Two linked disacharide pentapeptide and tripeptide murein units (uncrosslinked, middle of chain) | periplasm | - | WP_008611525.1 or WP_008611570.1 or WP_008611967.1 or WP_008611968.1 or WP_008612082.1 or WP_008612213.1 or WP_008613679.1 | -
Murein lytic transglycosylase (murein4p3p) (periplasm) | Two linked disacharide tetrapeptide and tripeptide murein units (uncrosslinked, middle of chain) -> N-Acetyl-D-glucosamine(anhydrous)N-Acetylmuramyl-tripeptide + N-Acetyl-D-glucosamine(anhydrous)N-Acetylmuramyl-tetrapeptide | periplasm | - | WP_008611528.1 | -
GlcNAc-anhMurNAc tripeptide transport in via proton symport (periplasm) | N-Acetyl-D-glucosamine(anhydrous)N-Acetylmuramyl-tripeptide [periplasm] + H+ [periplasm] -> N-Acetyl-D-glucosamine(anhydrous)N-Acetylmuramyl-tripeptide [cytosol] + H+ [cytosol] | several | - | - | -
Murein lytic transglycosylase (murein3p3p) (periplasm) | Two linked disacharide tripeptide murein units (uncrosslinked, middle of chain) -> 2 N-Acetyl-D-glucosamine(anhydrous)N-Acetylmuramyl-tripeptide | periplasm | - | WP_008611528.1 | -

Genes: WP_008612855.1, WP_008614044.1, WP_008614723.1, WP_008614032.1, WP_008614152.1, WP_008613474.1, WP_008612620.1, WP_008612995.1, WP_008611525.1, WP_008611570.1, WP_008611967.1, WP_008611968.1, WP_008612082.1, WP_008612213.1, WP_008613679.1, WP_008611528.1, WP_008613627.1